Carbohydrate-active enzymes of one genome, by CAZy family (locus or protein name [GenBank protein]).
Glycoside Hydrolases (GH) in 91 proteins; GlycosylTransferases (GT) in 47 proteins; Polysaccharide Lyases (PL) in 7 proteins; Carbohydrate Esterases (CE) in 5 proteins; Auxiliary Activitys (AA) in 1 proteins; Carbohydrate-Binding Modules (CBM) in 20 proteins

GH1 (9): F0A14_012135 [WAX87125.1]; F0A14_004785 [WAX85801.1]; F0A14_019055 [WAX83129.1]; F0A14_005715 [WAX85977.1]; F0A14_006990 [WAX86207.1]; F0A14_005800 [WAX85994.1]; F0A14_004165 (BglA) [WAX85690.1]; F0A14_020850 [WAX83462.1]; F0A14_008515 (AscB) [WAX86472.1]
GH2 (3): F0A14_012685 [WAX87224.1]; F0A14_003280 (EbgA) [WAX85524.1]; F0A14_025625 (LacZ) [WAX84348.1]
GH3 (4): F0A14_010400 [WAX86808.1]; F0A14_016955 (NagZ) [WAX82740.1]; F0A14_016095 [WAX82576.1]; F0A14_008555 (BglX) [WAX86480.1]
GH4 (6): F0A14_024900 [WAX84218.1]; F0A14_009415 [WAX86638.1]; F0A14_000495 [WAX85007.1]; F0A14_000100 [WAX84935.1]; F0A14_016325 [WAX82621.1]; F0A14_017825 [WAX82898.1]
GH5+CBM35 (1): F0A14_005710 [WAX87592.1]
GH8 (2): F0A14_001170 [WAX85134.1]; F0A14_001230 (BcsZ) [WAX85145.1]
GH13 (7): F0A14_030505 [WAX88082.1]; F0A14_014000 (TreY) [WAX87467.1]; F0A14_015480 [WAX82461.1]; F0A14_015450 [WAX82455.1]; F0A14_009720 (AmyA) [WAX86685.1]; F0A14_000940 [WAX85092.1]; F0A14_024890 (TreC) [WAX84216.1]
GH18 (1): F0A14_016535 [WAX82662.1]
GH18+CBM5 (2): F0A14_023725 [WAX84002.1]; F0A14_020335 [WAX83361.1]
GH19 (1): F0A14_018755 [WAX83073.1]
GH19+CBM73 (1): F0A14_022695 [WAX83804.1]
GH23 (6): F0A14_010380 (EmtA) [WAX86804.1]; F0A14_003785 (MltC) [WAX87573.1]; F0A14_023875 (SltY) [WAX84030.1]; F0A14_014600 [WAX82301.1]; F0A14_006675 (MltF) [WAX86147.1]; F0A14_026300 [WAX84476.1]
GH23+CBM50+CBM50 (1): F0A14_022555 (MltD) [WAX83784.1]
GH24 (2): F0A14_013680 [WAX87675.1]; F0A14_001290 [WAX85157.1]
GH28 (2): F0A14_006970 [WAX86203.1]; F0A14_020945 [WAX83480.1]
GH31 (1): F0A14_000440 (YicI) [WAX84996.1]
GH32 (4): F0A14_004695 [WAX85787.1]; F0A14_020825 [WAX83457.1]; F0A14_028130 [WAX84797.1]; F0A14_020600 [WAX83414.1]
GH36 (1): F0A14_028230 [WAX84817.1]
GH37 (2): F0A14_010385 [WAX86805.1]; F0A14_001300 [WAX85159.1]
GH39 (1): F0A14_009080 [WAX86574.1]
GH42 (2): F0A14_025080 [WAX84252.1]; F0A14_021360 [WAX83559.1]
GH43 (1): F0A14_023195 [WAX83898.1]
GH43+CBM91 (3): F0A14_011475 [WAX87000.1]; F0A14_003650 [WAX85593.1]; F0A14_003190 [WAX85507.1]
GH53 (1): F0A14_021365 [WAX83560.1]
GH63 (1): F0A14_003255 (YgjK) [WAX85519.1]
GH77 (1): F0A14_001815 (MalQ) [WAX85254.1]
GH78 (1): F0A14_014720 [WAX82322.1]
GH88 (1): F0A14_017930 [WAX82918.1]
GH91 (1): F0A14_028125 [WAX84796.1]
GH102 (1): F0A14_005135 (MltA) [WAX85868.1]
GH103 (1): F0A14_005880 (MltB) [WAX86010.1]
GH105 (2): F0A14_006960 [WAX86202.1]; F0A14_009885 [WAX86710.1]
GH108 (2): F0A14_011685 [WAX87040.1]; F0A14_023735 [WAX84004.1]
GH127 (1): F0A14_000860 [WAX85077.1]
GH172 (1): F0A14_020605 [WAX83415.1]
GH186 (2): F0A14_017175 (MdoG) [WAX82781.1]; F0A14_015015 [WAX82377.1]
GHnc (6): F0A14_029345 [WAX87835.1]; F0A14_030180 [WAX87992.1]; F0A14_015940 [WAX82547.1]; F0A14_025930 [WAX84403.1]; F0A14_000945 [WAX85093.1]; F0A14_017005 (YceG) [WAX82749.1]
GT2 (11): F0A14_000670 [WAX85041.1]; F0A14_009645 [WAX86671.1]; F0A14_017170 (MdoH) [WAX82780.1]; F0A14_000745 [WAX85056.1]; F0A14_001150 (BcsA) [WAX85131.1]; F0A14_009140 [WAX86585.1]; F0A14_000680 [WAX85043.1]; F0A14_001510 (ArnC) [WAX85196.1]; F0A14_022405 [WAX83756.1]; F0A14_009130 [WAX86583.1]; F0A14_001220 (BcsA) [WAX85143.1]
GT4 (9): F0A14_022410 [WAX83757.1]; F0A14_000685 [WAX85044.1]; F0A14_009055 [WAX86569.1]; F0A14_022415 [WAX83758.1]; F0A14_009050 [WAX86568.1]; F0A14_009135 [WAX86584.1]; F0A14_009075 [WAX86573.1]; F0A14_018005 [WAX82931.1]; F0A14_000690 [WAX85045.1]
GT4+GT2 (1): F0A14_026025 [WAX84421.1]
GT5 (1): F0A14_001775 (GlgA) [WAX85246.1]
GT9 (5): F0A14_000725 (RfaF) [WAX85052.1]; F0A14_000720 (RfaC) [WAX85051.1]; F0A14_016585 [WAX82672.1]; F0A14_000705 [WAX85048.1]; F0A14_000695 (RfaQ) [WAX85046.1]
GT19 (1): F0A14_022715 (LpxB) [WAX83808.1]
GT20 (1): F0A14_009865 (OtsA) [WAX86706.1]
GT26 (1): F0A14_027465 (RffM) [WAX84676.1]
GT28 (1): F0A14_023295 (MurG) [WAX83918.1]
GT30 (1): F0A14_000675 (WaaA) [WAX85042.1]
GT35 (2): F0A14_001810 (MalP) [WAX85253.1]; F0A14_001780 (GlgP) [WAX85247.1]
GT51 (4): F0A14_006840 (PbpC) [WAX86179.1]; F0A14_001850 (MrcA) [WAX85260.1]; F0A14_002660 (MtgA) [WAX85409.1]; F0A14_022880 (MrcB) [WAX83839.1]
GT56 (1): F0A14_027475 [WAX84678.1]
GT73 (1): F0A14_000715 [WAX85050.1]
GT83 (1): F0A14_001525 (ArnT) [WAX85199.1]
GT111+GT8 (1): F0A14_009120 [WAX86581.1]
GT119 (2): F0A14_020050 (MrdB) [WAX83308.1]; F0A14_023300 (FtsW) [WAX83919.1]
GT120 (1): F0A14_027470 (WzyE) [WAX84677.1]
PL2 (1): F0A14_017500 [WAX82842.1]
PL9 (1): F0A14_028585 [WAX84883.1]
PL17 (1): F0A14_010240 [WAX86781.1]
PL22 (2): F0A14_004705 [WAX87584.1]; F0A14_004670 [WAX85782.1]
PL38 (2): F0A14_010245 [WAX86782.1]; F0A14_010270 [WAX86787.1]
CE4 (1): F0A14_017560 (PuuE) [WAX82852.1]
CE8 (2): F0A14_014875 [WAX82351.1]; F0A14_019355 [WAX83187.1]
CE9 (1): F0A14_019885 (NagA) [WAX83283.1]
CE11 (1): F0A14_023265 (LpxC) [WAX83912.1]
AA10+CBM73 (1): F0A14_024865 (GbpA) [WAX84211.1]
CBM34+GH13 (1): F0A14_021800 (MalZ) [WAX87738.1]
CBM41+CBM48+GH13 (1): F0A14_022900 (PulA) [WAX83843.1]
CBM48+GH13 (4): F0A14_013995 (GlgX) [WAX87466.1]; F0A14_014005 (TreZ) [WAX87468.1]; F0A14_001760 (GlgB) [WAX85243.1]; F0A14_001765 (GlgX) [WAX85244.1]
CBM50 (4): F0A14_005425 (NlpD) [WAX87588.1]; F0A14_013580 (LysM) [WAX87393.1]; F0A14_004275 (ActS) [WAX85711.1]; F0A14_009975 (MepM) [WAX86728.1]

Together, these records describe Klebsiella michiganensis PS_Koxy4.